UDP-N-acetyl-alpha-D-glucosamine biosynthesis in Thiohalospira halophila DSM 15071

Class: Nucleotide-sugar biosynthesis. Proteins placed by automatic annotation (unreviewed entries).

Sub-pathway: UDP-N-acetyl-alpha-D-glucosamine from N-acetyl-alpha-D-glucosamine 1-phosphate
Step 1 of 1: UDP-N-acetylglucosamine diphosphorylase (EC 2.7.7.23); glucosamine-1-phosphate N-acetyltransferase (EC 2.3.1.157). Genes: glmU (SAMN05660831_01440, A0A1I1RFL9)
  N-acetyl-alpha-D-glucosamine 1-phosphate + UTP + H(+) = UDP-N-acetyl-alpha-D-glucosamine + diphosphate [RHEA:13509]
  alpha-D-glucosamine 1-phosphate + acetyl-CoA = N-acetyl-alpha-D-glucosamine 1-phosphate + CoA + H(+) [RHEA:13725]
